One subsystem of ecModel_batch_improved (Yeast-Species-GEMs, ec_Komagataella_pastoris_GEM), a genome-scale metabolic model of Komagataella phaffii GS115: 3 reactions and 3 genes.

- glutathione + L-alanine => L-cysteinylglycine + L-gamma-glutamyl-L-alanine in the cytoplasm. g-glutamyltransferase (EC 2.3.2.2, 3.4.19.13), encoded by PAS_chr3_0561.
- H+ + L-glutamate + 4.6874e-06 prot_C4R641 => carbon dioxide + gamma-aminobutyrate in the cytoplasm. glutamate decarboxylase (No1), encoded by PAS_chr3_0965.
- H2O + L-glutamate + NAD + 1.1574e-05 prot_C4R0A2 => 2-oxoglutarate + ammonium + H+ + NADH in the cytoplasm. glutamate dehydrogenase (NAD) (No1), encoded by PAS_chr2-1_0311.

Genes: PAS_chr3_0561, PAS_chr3_0965, PAS_chr2-1_0311

Subsystem: Taurine and hypotaurine metabolism